Valine, leucine and isoleucine degradation - Aristolochia californica
KEGG pathway acak00280
Organism: Aristolochia californica (Eukaryotes > Plants > other Core angiosperms > Birthwort family)
The steps and any description are KEGG's general ones. This genome's genes are matched to them by orthology.
Only part of this genome's gene assignments is listed here.
Class: Metabolism > Amino acid metabolism

Leucine degradation, leucine => acetoacetate + acetyl-CoA (module M00036, complete in this genome)
(1) L-Leucine <=> 4-Methyl-2-oxopentanoate. L-Leucine + 2-Oxoglutarate <=> 4-Methyl-2-oxopentanoate + L-Glutamate (R01090, EC 2.6.1.42). Catalysed by branched-chain amino acid aminotransferase: 137951358, 137962622.
(2) 4-Methyl-2-oxopentanoate + Enzyme N6-(lipoyl)lysine => [Dihydrolipoyllysine-residue (2-methylpropanoyl)transferase] S-(3-methylbutanoyl)dihydrolipoyllysine. 4-Methyl-2-oxopentanoate + Thiamin diphosphate <=> 3-Methyl-1-hydroxybutyl-ThPP + CO2 (R07601, EC 1.2.4.4). Catalysed by 2-oxoisovalerate dehydrogenase E1 component subunit alpha: 137945453; 2-oxoisovalerate dehydrogenase E1 component subunit beta: 137934413. Then: 3-Methyl-1-hydroxybutyl-ThPP + Enzyme N6-(lipoyl)lysine <=> [Dihydrolipoyllysine-residue (2-methylpropanoyl)transferase] S-(3-methylbutanoyl)dihydrolipoyllysine + Thiamin diphosphate (R07602, EC 1.2.4.4). Catalysed by 2-oxoisovalerate dehydrogenase E1 component subunit alpha: 137945453; 2-oxoisovalerate dehydrogenase E1 component subunit beta: 137934413.
(3) [Dihydrolipoyllysine-residue (2-methylpropanoyl)transferase] S-(3-methylbutanoyl)dihydrolipoyllysine => 3-Methylbutanoyl-CoA + Enzyme N6-(dihydrolipoyl)lysine. 3-Methylbutanoyl-CoA + Enzyme N6-(dihydrolipoyl)lysine <=> CoA + [Dihydrolipoyllysine-residue (2-methylpropanoyl)transferase] S-(3-methylbutanoyl)dihydrolipoyllysine (R04097, EC 2.3.1.168). Catalysed by 2-oxoisovalerate dehydrogenase E2 component (dihydrolipoyl transacylase): 137958539.
(4) Enzyme N6-(dihydrolipoyl)lysine => Enzyme N6-(lipoyl)lysine. Enzyme N6-(dihydrolipoyl)lysine + NAD+ <=> Enzyme N6-(lipoyl)lysine + NADH + H+ (R07618, EC 1.8.1.4). Catalysed by dihydrolipoyl dehydrogenase: 137958801.
(5) From the product of step 3: 3-Methylbutanoyl-CoA => 3-Methylcrotonyl-CoA. 3-Methylbutanoyl-CoA + FAD <=> 3-Methylcrotonyl-CoA + FADH2 (R04095, EC 1.3.8.7). Catalysed by acyl-CoA dehydrogenase: 137955694.
(6) 3-Methylcrotonyl-CoA => 3-Methylglutaconyl-CoA. ATP + 3-Methylcrotonyl-CoA + HCO3- <=> ADP + Orthophosphate + 3-Methylglutaconyl-CoA (R04138, EC 6.4.1.4). Catalysed by 3-methylcrotonyl-CoA carboxylase alpha subunit: 137947904; 3-methylcrotonyl-CoA carboxylase beta subunit: 137936854.
(7) 3-Methylglutaconyl-CoA <=> (S)-3-Hydroxy-3-methylglutaryl-CoA. (S)-3-Hydroxy-3-methylglutaryl-CoA <=> 3-Methylglutaconyl-CoA + H2O (R02085, EC 4.2.1.18). Catalysed by methylglutaconyl-CoA hydratase: 137948745.
(8) (S)-3-Hydroxy-3-methylglutaryl-CoA => Acetoacetate. Reaction R01360.

Further reactions
3-Methyl-2-oxobutanoic acid + Thiamin diphosphate => 2-Methyl-1-hydroxypropyl-ThPP. 3-Methyl-2-oxobutanoic acid + Thiamin diphosphate <=> 2-Methyl-1-hydroxypropyl-ThPP + CO2 (R07599, EC 1.2.4.4). Catalysed by 2-oxoisovalerate dehydrogenase E1 component subunit alpha: 137945453; 2-oxoisovalerate dehydrogenase E1 component subunit beta: 137934413.
2-Methyl-1-hydroxypropyl-ThPP + Enzyme N6-(lipoyl)lysine <=> [Dihydrolipoyllysine-residue (2-methylpropanoyl)transferase] S-(2-methylpropanoyl)dihydrolipoyllysine + Thiamin diphosphate (R07600, EC 1.2.4.4). Catalysed by 2-oxoisovalerate dehydrogenase E1 component subunit alpha: 137945453; 2-oxoisovalerate dehydrogenase E1 component subunit beta: 137934413.
(S)-3-Methyl-2-oxopentanoic acid + Thiamin diphosphate => 2-Methyl-1-hydroxybutyl-ThPP. (S)-3-Methyl-2-oxopentanoic acid + Thiamin diphosphate <=> 2-Methyl-1-hydroxybutyl-ThPP + CO2 (R07603, EC 1.2.4.4). Catalysed by 2-oxoisovalerate dehydrogenase E1 component subunit alpha: 137945453; 2-oxoisovalerate dehydrogenase E1 component subunit beta: 137934413.
Enzyme N6-(lipoyl)lysine + 2-Methyl-1-hydroxybutyl-ThPP => [Dihydrolipoyllysine-residue (2-methylpropanoyl)transferase] S-(2-methylbutanoyl)dihydrolipoyllysine + Thiamin diphosphate. 2-Methyl-1-hydroxybutyl-ThPP + Enzyme N6-(lipoyl)lysine <=> [Dihydrolipoyllysine-residue (2-methylpropanoyl)transferase] S-(2-methylbutanoyl)dihydrolipoyllysine + Thiamin diphosphate (R07604, EC 1.2.4.4). Catalysed by 2-oxoisovalerate dehydrogenase E1 component subunit alpha: 137945453; 2-oxoisovalerate dehydrogenase E1 component subunit beta: 137934413.
[Dihydrolipoyllysine-residue (2-methylpropanoyl)transferase] S-(2-methylbutanoyl)dihydrolipoyllysine => (S)-2-Methylbutanoyl-CoA + Enzyme N6-(dihydrolipoyl)lysine. (S)-2-Methylbutanoyl-CoA + Enzyme N6-(dihydrolipoyl)lysine <=> CoA + [Dihydrolipoyllysine-residue (2-methylpropanoyl)transferase] S-(2-methylbutanoyl)dihydrolipoyllysine (R03174, EC 2.3.1.168). Catalysed by 2-oxoisovalerate dehydrogenase E2 component (dihydrolipoyl transacylase): 137958539.
(S)-2-Methylbutanoyl-CoA => 2-Methylbut-2-enoyl-CoA. (S)-2-Methylbutanoyl-CoA + Acceptor <=> 2-Methylbut-2-enoyl-CoA + Reduced acceptor (R03172, EC 1.3.8.7). Catalysed by acyl-CoA dehydrogenase: 137955694.
2-Methylbut-2-enoyl-CoA => (2S,3S)-3-Hydroxy-2-methylbutanoyl-CoA. (2S,3S)-3-Hydroxy-2-methylbutanoyl-CoA <=> 2-Methylbut-2-enoyl-CoA + H2O (R04204, EC 4.2.1.17). Catalysed by enoyl-CoA hydratase: 137957095.
2-Methylacetoacetyl-CoA => Propanoyl-CoA + Acetyl-CoA. Propanoyl-CoA + Acetyl-CoA <=> CoA + 2-Methylacetoacetyl-CoA (R00927, EC 2.3.1.16). Catalysed by acetyl-CoA acyltransferase 1: 137943737, 137954966.
Acetyl-CoA <=> Acetoacetyl-CoA. 2 Acetyl-CoA <=> CoA + Acetoacetyl-CoA (R00238, EC 2.3.1.16, 2.3.1.9). Catalysed by acetyl-CoA C-acetyltransferase: 137937140; acetyl-CoA acyltransferase 1: 137943737, 137954966.
[Dihydrolipoyllysine-residue (2-methylpropanoyl)transferase] S-(2-methylpropanoyl)dihydrolipoyllysine => 2-Methylpropanoyl-CoA + Enzyme N6-(dihydrolipoyl)lysine. 2-Methylpropanoyl-CoA + Enzyme N6-(dihydrolipoyl)lysine <=> CoA + [Dihydrolipoyllysine-residue (2-methylpropanoyl)transferase] S-(2-methylpropanoyl)dihydrolipoyllysine (R02662, EC 2.3.1.168). Catalysed by 2-oxoisovalerate dehydrogenase E2 component (dihydrolipoyl transacylase): 137958539.
2-Methylpropanoyl-CoA => 2-Methylprop-2-enoyl-CoA. 2-Methylpropanoyl-CoA + Acceptor <=> 2-Methylprop-2-enoyl-CoA + Reduced acceptor (R02661, EC 1.3.8.7). Catalysed by acyl-CoA dehydrogenase: 137955694.
2-Methylprop-2-enoyl-CoA => (S)-3-Hydroxyisobutyryl-CoA. 2-Methylprop-2-enoyl-CoA + H2O <=> (S)-3-Hydroxyisobutyryl-CoA (R04224, EC 4.2.1.17). Catalysed by enoyl-CoA hydratase: 137957095.
(S)-3-Hydroxyisobutyryl-CoA => (S)-3-Hydroxyisobutyrate. (S)-3-Hydroxyisobutyryl-CoA + H2O <=> CoA + (S)-3-Hydroxyisobutyrate (R05064, EC 3.1.2.4). Catalysed by 3-hydroxyisobutyryl-CoA hydrolase: 137933938.
(S)-3-Hydroxyisobutyrate <=> (S)-Methylmalonate semialdehyde. (S)-3-Hydroxyisobutyrate + NAD+ <=> (S)-Methylmalonate semialdehyde + NADH + H+ (R05066, EC 1.1.1.31). Catalysed by 3-hydroxyisobutyrate/3-hydroxypropionate dehydrogenase: 137951331.
(S)-Methylmalonate semialdehyde => Methylmalonate. (S)-Methylmalonate semialdehyde + NAD+ + H2O <=> Methylmalonate + NADH + H+ (R03869, EC 1.2.1.3). Catalysed by aldehyde dehydrogenase (NAD+): 137940371, 137958842; aldehyde dehydrogenase family 7 member A1: 137960103.
Methylmalonate => (R)-Methylmalonyl-CoA. Methylmalonate + CoA + ATP <=> (R)-Methylmalonyl-CoA + AMP + Diphosphate (R03383, EC 6.2.1.-). Catalysed by malonyl-CoA/methylmalonyl-CoA synthetase: 137949736.
3-Methylcrotonyl-CoA <=> 3-Hydroxyisovaleryl-CoA. 3-Hydroxyisovaleryl-CoA <=> 3-Methylcrotonyl-CoA + H2O (R04137, EC 4.2.1.17). Catalysed by enoyl-CoA hydratase: 137957095.
L-Valine <=> 3-Methyl-2-oxobutanoic acid. L-Valine + 2-Oxoglutarate <=> 3-Methyl-2-oxobutanoic acid + L-Glutamate (R01214, EC 2.6.1.42). Catalysed by branched-chain amino acid aminotransferase: 137951358, 137962622.
(R)-3-Amino-2-methylpropanoate <=> 2-Methyl-3-oxopropanoate. (R)-3-Amino-2-methylpropanoate + Pyruvate <=> 2-Methyl-3-oxopropanoate + L-Alanine (R02050, EC 2.6.1.40). Catalysed by alanine-glyoxylate transaminase / (R)-3-amino-2-methylpropionate-pyruvate transaminase: 137966233.
2-Methyl-3-oxopropanoate => Propanoyl-CoA. 2-Methyl-3-oxopropanoate + CoA + NAD+ <=> Propanoyl-CoA + CO2 + NADH + H+ (R00922, EC 1.2.1.27). Catalysed by malonate-semialdehyde dehydrogenase (acetylating) / methylmalonate-semialdehyde dehydrogenase: 137952860.
L-Isoleucine <=> (S)-3-Methyl-2-oxopentanoic acid. L-Isoleucine + 2-Oxoglutarate <=> (S)-3-Methyl-2-oxopentanoic acid + L-Glutamate (R02199, EC 2.6.1.42). Catalysed by branched-chain amino acid aminotransferase: 137951358, 137962622.

Modules complete in this genome
Leucine degradation, leucine => acetoacetate + acetyl-CoA (M00036)
